Tricarboxylic acid cycle in Zoogloea ramigera

Class: Carbohydrate metabolism. Proteins placed by automatic annotation (unreviewed entries).

Sub-pathway: isocitrate from oxaloacetate
Step 1 of 2: citrate synthase (unknown stereospecificity) (EC 2.3.3.16); citrate (Si)-synthase (EC 2.3.3.1). Genes: gltA (ZRA01_10900, A0A4Y4CVG3)
  oxaloacetate + acetyl-CoA + H2O = citrate + CoA + H(+) [RHEA:16845]
Step 2 of 2: aconitate hydratase (EC 4.2.1.3); 2-methylisocitrate dehydratase (EC 4.2.1.99). Genes: acnB (ZRA01_26730, A0A4Y4D1C3)
  citrate = D-threo-isocitrate [RHEA:10336]
  (2S,3R)-3-hydroxybutane-1,2,3-tricarboxylate = 2-methyl-cis-aconitate + H2O [RHEA:17941]

Sub-pathway: succinate from succinyl-CoA (ligase route)
Step 1 of 1: succinate--CoA ligase (ADP-forming) (EC 6.2.1.5); succinate--CoA ligase (GDP-forming) (EC 6.2.1.4). Genes: sucC (ZRA01_17040, A0A4Y4CRT8), sucD (ZRA01_17050, A0A4Y4CU54)
  succinate + ATP + CoA = succinyl-CoA + ADP + phosphate [RHEA:17661]
  GTP + succinate + CoA = succinyl-CoA + GDP + phosphate [RHEA:22120]

Sub-pathway: fumarate from succinate (eukaryal route)
Step 1 of 1: succinate dehydrogenase (EC 1.3.5.1). Genes: ZRA01_10930 (A0A4Y4CWV5)
  a quinone + succinate = fumarate + a quinol [RHEA:40523]

Not placed at a step:
Other members. Genes: sdhD (ZRA01_10940, A0A4Y4CQ48)
